Organism: Pengzhenrongella sicca. Proteins placed by automatic annotation (unreviewed entries).

Sub-pathway: carbamoyl phosphate from L-arginine
Step 1 of 2: arginine deiminase (EC 3.5.3.6). Genes: arcA (J4E96_13700, A0A8A4ZD70)
  L-arginine + H2O = L-citrulline + NH4(+) [RHEA:19597]

Pathway: L-arginine degradation via ADI pathway (amino-acid degradation) in Pengzhenrongella sicca.
